AGORA2 Paenibacillus rubinfantis DSM 101191: genome-scale metabolic model of Paenibacillus rubinfantis DSM 101191 (version 2.01)
AGORA2 reconstructs the metabolism of human-associated microbes: drafts from KBase/ModelSEED refined with the DEMETER pipeline (Heinken et al. 2023, PMID 36658342).

The model has 1250 reactions, 1137 metabolites and 1045 genes. Metabolites by compartment: cytoplasm 1025, extracellular 112.
Reactions are grouped by the subsystem they have in other AGORA2 strains.

Subsystems (reactions, genes):
- Glycerophospholipid metabolism: 142, 25
- Transport, extracellular: 122, 233
- Exchange/demand reaction: 121, 116
- Fatty acid synthesis: 88, 11
- Cell wall biosynthesis: 70, 41
- Nucleotide interconversion: 68, 49
- Glycolysis/gluconeogenesis: 34, 30
- Valine, leucine, and isoleucine metabolism: 27, 20
- Folate metabolism: 25, 30
- Pentose phosphate pathway: 24, 26
- Pyrimidine synthesis: 23, 11
- Arginine and proline metabolism: 21, 20
- Methionine and cysteine metabolism: 21, 28
- NAD metabolism: 20, 17
- Pyruvate metabolism: 19, 28
- Pentose and glucuronate interconversions: 18, 18
- Peptide metabolism: 18, 5
- Glycine, serine, alanine, and threonine metabolism: 18, 19
- Ubiquinone and other terpenoid-quinone biosynthesis: 17, 3
- Vitamin B12 metabolism: 16, 10
- Pyrimidine catabolism: 15, 10
- Citric acid cycle: 15, 13
- Starch and sucrose metabolism: 15, 18
- Terpenoid backbone biosynthesis: 15, 10
- Purine catabolism: 14, 16
- Respiration: 14, 36
- Purine synthesis: 13, 13
- Aminosugar metabolism: 13, 14
- Histidine metabolism: 12, 14
- Fructose and mannose metabolism: 12, 22
- CoA synthesis: 11, 8
- Alanine and aspartate metabolism: 11, 20
- Vitamin B2 metabolism: 11, 11
- Phenylalanine metabolism: 11, 19
- Lysine metabolism: 10, 8
- Heme synthesis: 9, 11
- Fatty acid oxidation: 8, 5
- Tryptophan metabolism: 8, 7
- Glutamate metabolism: 8, 15
- Inositol phosphate metabolism: 7, 22
- Galactose metabolism: 7, 19
- Glyoxylate and dicarboxylate metabolism: 7, 6
- Tyrosine metabolism: 6, 13
- Vitamin B6 metabolism: 6, 6
- Urea cycle: 6, 15
- Glutathione metabolism: 5, 9
- Plant polysaccharide degradation: 5, 10
- Nitrogen metabolism: 5, 6
- Thiamine metabolism: 5, 5
- Propanoate metabolism: 4, 7
- Beta-alanine metabolism: 4, 2
- Nucleotide salvage pathway: 4, 4
- Tetrahydrobiopterin metabolism: 4, 6
- Sulfur metabolism: 4, 11
- Unassigned: 4, 5
- Biotin metabolism: 3, 3
- Cholesterol metabolism: 3, 3
- Lipopolysaccharide biosynthesis: 3, 4
- tRNA Charging: 3, 3
- ROS detoxification: 3, 5
- Aminobenzoate degradation: 2, 3
- Others: 2, 2
- Nucleotide sugar metabolism: 2, 3
- Miscellaneous: 1, 2
- Butanoate metabolism: 1, 1
- Histone phosphorylation: 1, 1
- Oxidative phosphorylation: 1, 1
- Methane metabolism: 1, 1
- Lipoate metabolism: 1, 1
- Selenoamino acid metabolism: 1, 1
- CoA catabolism: 1, 1
- Reactions with no subsystem: 1, 0